Organism: Erigeron canadensis
Source: MapMan bin assignment (PLAZA 5.0)

Genes assigned to this bin (2):
- ECA233G2844
- ECA247G2788

MapMan bin: RNA processing > pre-mRNA splicing > U2-type-intron-specific major spliceosome > U2 small nuclear ribonucleoprotein particle (snRNP) > splicing factor 3A complex > component SF3A1
Identifier: 16.2.1.2.3.1
Parent bin: RNA processing > pre-mRNA splicing > U2-type-intron-specific major spliceosome > U2 small nuclear ribonucleoprotein particle (snRNP) > splicing factor 3A complex
